Organism: Petunia axillaris
Source: MapMan bin assignment (PLAZA 5.0)

Carbon-carbon lyase (5):
Peaxi162Scf00014g00030, Peaxi162Scf00232g00116, Peaxi162Scf00432g00054, Peaxi162Scf00538g00234, Peaxi162Scf00540g10015

Carbon-oxygen lyase (24):
Peaxi162Scf00433g00096, Peaxi162Scf00014g02419, Peaxi162Scf00060g00620, Peaxi162Scf02936g00001, Peaxi162Scf00602g00515, Peaxi162Scf00121g02434, Peaxi162Scf00124g00817, Peaxi162Scf00950g00611, Peaxi162Scf36659g00002, Peaxi162Scf00014g02733, Peaxi162Scf00450g00863, Peaxi162Scf01058g00157, Peaxi162Scf00014g02412, Peaxi162Scf00110g01814, Peaxi162Scf00152g01636, Peaxi162Scf00014g02417, Peaxi162Scf03920g00004, Peaxi162Scf00950g00077, Peaxi162Scf82847g00001, Peaxi162Scf00124g00810, Peaxi162Scf00336g00142, Peaxi162Scf00109g00088, Peaxi162Scf00763g00412, Peaxi162Scf33985g00003

Carbon-nitrogen lyase (15):
Peaxi162Scf00017g03134, Peaxi162Scf00098g00141, Peaxi162Scf00119g00116, Peaxi162Scf00154g00101, Peaxi162Scf00184g00511, Peaxi162Scf00554g00019, Peaxi162Scf00717g00215, Peaxi162Scf00717g00218, Peaxi162Scf01010g00129, Peaxi162Scf01010g00215, Peaxi162Scf01029g00036, Peaxi162Scf01183g00133, Peaxi162Scf01261g00128, Peaxi162Scf01261g00136, Peaxi162Scf01261g10013

Carbon-sulfur lyase (7):
Peaxi162Scf00620g00121, Peaxi162Scf00102g01343, Peaxi162Scf01378g00122, Peaxi162Scf00024g01313, Peaxi162Scf00024g00143, Peaxi162Scf00192g00920, Peaxi162Scf00024g00132

MapMan bin: Enzyme classification > EC_4 lyases
Identifier: 50.4
Parent bin: Enzyme classification
Child terms with annotated genes: Enzyme classification > EC_4 lyases > EC_4.1 carbon-carbon lyase (5); Enzyme classification > EC_4 lyases > EC_4.2 carbon-oxygen lyase (24); Enzyme classification > EC_4 lyases > EC_4.3 carbon-nitrogen lyase (15); Enzyme classification > EC_4 lyases > EC_4.4 carbon-sulfur lyase (7)
